Entner-Doudoroff pathway in Devosia riboflavina

Class: Carbohydrate metabolism. Proteins placed by automatic annotation (unreviewed entries).

Member: phosphogluconate dehydratase (EC 4.2.1.12). Genes: edd (JP75_13220, A0A087M1E3)
  6-phospho-D-gluconate = 2-dehydro-3-deoxy-6-phospho-D-gluconate + H2O [RHEA:17277]
